Organism: Homo sapiens

Components:
1. GAP43 (Neuromodulin, UniProt P17677)
2. TMEM185A (Transmembrane protein 185A, UniProt Q8NFB2)
3. TMEM185B (Transmembrane protein 185B, UniProt Q9H7F4)
4. TBC1D24 (TBC1 domain family member 24, UniProt Q9ULP9)

hu.MAP: huMAP3_13467.1
Evidence: machine learning method evidence used in automatic assertion (ECO:0008004)

Complex: Predicted complex GAP43-TBC1D24-TMEM185A-TMEM185B
Complex Portal accession: CPX-19373